Organism: Manihot esculenta
Source: MapMan bin assignment (MapMan store resource 540)

UFM1-specific protease (1):
LOC110617482

MapMan bin: Protein homeostasis > ubiquitin-proteasome system > ubiquitin-fold protein deconjugation > UFM deconjugation
Identifier: 19.2.3.4
Parent bin: Protein homeostasis > ubiquitin-proteasome system > ubiquitin-fold protein deconjugation
Child terms with annotated genes: Protein homeostasis > ubiquitin-proteasome system > ubiquitin-fold protein deconjugation > UFM deconjugation > UFM1-specific protease (1)
